One subsystem of EMBL GEMs Saccharomonospora glauca K62, a genome-scale metabolic model of Saccharomonospora glauca K62: 3 reactions and 3 genes.
The model file names no subsystems; reactions are grouped by the subsystem or pathway that their identifiers have in BiGG, VMH, KEGG or MetaCyc, so a group may be only a fragment of its pathway.

- AMP + Inorganic triphosphate <=> ADP + Diphosphate in the cytosol. Adenylate kinase (Inorganic triphosphate) (EC 2.7.4.3), encoded by WP_005461384.1.
- ATP + Ammonium + UTP => ADP + CTP + 2 H+ + Phosphate in the cytosol. CTP synthase  NH3 (EC 6.3.4.2), encoded by WP_005465433.1.
- H+ + H2O + 5-Methylcytosine <=> Ammonium + Thymine in the cytosol. 5-Methylcytosine aminohydrolase (EC 3.5.4.1), encoded by WP_005466760.1.

Subsystem: Nucleotide Metabolism